Selenocompound metabolism in Methanosaeta thermophila (strain DSM 6194 / PT)
Subsystem of Path2Models BMID000000140760, a genome-scale metabolic model of Methanosaeta thermophila (strain DSM 6194 / PT). It holds 5 reactions and 5 genes.
The model assigns no subsystems; reactions are grouped by the KEGG pathway of their KEGG reaction, so a group may be only a fragment of its pathway. Arrows are two-way because the pipeline did not curate directions.

- 2 H(+) + 3 H2O + 3 NADP(+) + hydrogen selenide <-> 5 H(+) + selenous acid + 3 NADPH in the intracellular. Hydrogen selenide:NADP+ oxidoreductase (EC 1.8.1.2, 1.8.1.9), encoded by MTHE_RS05990.
- 2 H2O + 2 NADP(+) + methylselenol <-> 2 H(+) + Methylselenic acid + 2 NADPH in the intracellular. methaneselenol:NADP+ oxidoreductase (EC 1.8.1.9), encoded by MTHE_RS05990.
- 2 H(+) + selenic acid + ATP <-> 2 H(+) + diphosphate(3-) + adenosine 5'-phosphoselenate in the intracellular. ATP:selenate adenylyltransferase (EC 2.7.7.4), encoded by MetaCyc_GHKI_1599_MONOMER.
- diphosphate(3-) + AMP + Sem-tRNA(Met) <-> L-selenomethionine + ATP + tRNA(Met) in the intracellular. Selenomethionine:tRNAMet ligase (AMP-forming) (EC 6.1.1.10), encoded by metG.
- 5 H(+) + L-selenomethionine + tetrahydropteroyltri-L-glutamate(4-) <-> 5 H(+) + selenohomocysteine + 5-methyltetrahydropteroyltri-L-glutamate(4-) in the intracellular. 5-methyltetrahydropteroyltri-L-glutamate:L-selenohomocysteine Se-methyltransferase (EC 2.1.1.13, 2.1.1.14), encoded by MTHE_RS08310 or MetaCyc_GHKI_1635_MONOMER.

Genes: MTHE_RS05990, metG, MTHE_RS08310, MetaCyc_GHKI_1635_MONOMER, MetaCyc_GHKI_1599_MONOMER